EMBL GEMs Clostridium caminithermale DSM 15212: Transport
Organism: Clostridium caminithermale DSM 15212
59 reactions and 84 genes.
The model file names no subsystems; reactions are grouped by the subsystem or pathway that their identifiers have in BiGG, VMH, KEGG or MetaCyc, so a group may be only a fragment of its pathway.

- H+ [extracellular space] + 2 Hydroxymethyl phenol [extracellular space] <=> H+ [cytosol] + 2 Hydroxymethyl phenol [cytosol]. 2  hydroxymethyl phenol transport inout via proton symport, no gene assigned.
- H+ [extracellular space] + 2-Phosphoglycolate [extracellular space] <=> 2-Phosphoglycolate [cytosol] + H+ [cytosol]. 2 Phosphoglycolate transport inout via proton symport, no gene assigned.
- Phosphoenolpyruvate [cytosol] + N-Acetyl-D-glucosamine [extracellular space] => N-Acetyl-D-glucosamine 6-phosphate [cytosol] + Pyruvate [cytosol]. N-Acetyl-D-glucosamine transport via PEP:Pyr PTS, encoded by WP_073146728.1 and WP_073146842.1 and WP_073146843.1.
- Phosphoenolpyruvate [cytosol] + Arbutin [extracellular space] => Arbutin 6-phosphate [cytosol] + Pyruvate [cytosol]. Arbutin transport via PEPPyr PTS, no gene assigned.
- ATP [cytosol] + Cadmium [cytosol] + H2O [cytosol] => ADP [cytosol] + H+ [cytosol] + Phosphate [cytosol] + Cadmium [extracellular space]. Cadmium transport out via ABC system (EC 3.6.3.46), encoded by WP_073146536.1.
- ATP [cytosol] + H2O [cytosol] + Cellobiose [extracellular space] => ADP [cytosol] + H+ [cytosol] + Phosphate [cytosol] + Cellobiose [cytosol]. Cellobiose transport via ATP transporter, encoded by WP_073151755.1 and WP_073151758.1 and WP_073151760.1 and WP_073151763.1 and WP_073151766.1.
- Phosphoenolpyruvate [cytosol] + Cellobiose [extracellular space] => Pyruvate [periplasm] + 6pgg c [cytosol]. Cellobiose transport via PEP:Pyr PTS, encoded by WP_073149702.1.
- ATP [cytosol] + H2O [cytosol] + Co2+ [extracellular space] => ADP [cytosol] + Co2+ [cytosol] + H+ [cytosol] + Phosphate [cytosol]. Cobalt transport via ABC system, encoded by WP_073151952.1 and WP_073151955.1 and WP_073151958.1.
- D-Alanine [extracellular space] + H+ [extracellular space] <=> D-Alanine [cytosol] + H+ [cytosol]. D-alanine transport via proton symport, encoded by WP_073151484.1 or WP_073151670.1.
- ATP [cytosol] + H2O [cytosol] + Cys-Gly [extracellular space] => ADP [cytosol] + Cys-Gly [cytosol] + H+ [cytosol] + Phosphate [cytosol]. Dipeptide transport via ABC system  cgly, encoded by WP_073146608.1 and WP_073149206.1 and WP_073149210.1 and WP_073149214.1.
- H+ [extracellular space] + D-Serine [extracellular space] <=> H+ [cytosol] + D-Serine [cytosol]. D-serine transport via proton symport, encoded by WP_073151484.1.
- Ethanolamine [extracellular space] + H+ [extracellular space] => Ethanolamine [cytosol] + H+ [cytosol]. Ethanolamine transport inout via proton symport, encoded by WP_073149854.1.
- ATP [cytosol] + H2O [cytosol] + Fe2+ [extracellular space] => ADP [cytosol] + Fe2+ [cytosol] + H+ [cytosol] + Phosphate [cytosol]. Iron (II) transport via ABC system, encoded by WP_073147991.1 or WP_073149813.1 or (WP_073149813.1 and WP_073149815.1).
- ATP [cytosol] + H2O [cytosol] + Fe3+ [extracellular space] => ADP [cytosol] + Fe3+ [cytosol] + H+ [cytosol] + Phosphate [cytosol]. Iron (III) transport via ABC system (EC 3.6.3.30), encoded by (WP_073146839.1 and WP_073146844.1 and WP_073149414.1) or (WP_073146839.1 and WP_073149414.1 and WP_073149497.1) or (WP_073146839.1 and WP_073149414.1 and WP_084111912.1) or (WP_073146844.1 and WP_073147042.1 and WP_073149414.1) or (WP_073146844.1 and WP_073149403.1 and WP_073149414.1) or (WP_073146844.1 and WP_073149412.1 and WP_073149414.1) or (WP_073146844.1 and WP_073149414.1 and WP_073149426.1) or (WP_073147042.1 and WP_073149414.1 and WP_073149497.1) or (WP_073147042.1 and WP_073149414.1 and WP_084111912.1) or (WP_073149403.1 and WP_073149414.1 and WP_073149497.1) or (WP_073149403.1 and WP_073149414.1 and WP_084111912.1) or (WP_073149412.1 and WP_073149414.1 and WP_073149497.1) or (WP_073149412.1 and WP_073149414.1 and WP_084111912.1) or (WP_073149414.1 and WP_073149426.1 and WP_073149497.1) or (WP_073149414.1 and WP_073149426.1 and WP_084111912.1).
- Phosphoenolpyruvate [cytosol] + D-Fructose [extracellular space] => D-Fructose 1-phosphate [cytosol] + Pyruvate [cytosol]. D-fructose transport via PEP:Pyr PTS, encoded by WP_073146648.1 or (WP_073146649.1 and WP_073146650.1) or (WP_073146648.1 and WP_073146842.1 and WP_073146843.1).
- Phosphoenolpyruvate [cytosol] + Galactitol [extracellular space] => Galactitol 1-phosphate [cytosol] + Pyruvate [cytosol]. Galactitol transport via PEP:Pyr PTS, no gene assigned.
- D-Galacturonate [extracellular space] + H+ [extracellular space] <=> D-Galacturonate [cytosol] + H+ [cytosol]. D-galacturonate transport via proton symport, reversible, encoded by WP_073147022.1.
- D-Gluconate [extracellular space] + H+ [extracellular space] <=> D-Gluconate [cytosol] + H+ [cytosol]. D-gluconate transport via proton symport, reversible, encoded by WP_073153668.1.
- Phosphoenolpyruvate [cytosol] + D-Glucose [extracellular space] => D-Glucose 6-phosphate [cytosol] + Pyruvate [cytosol]. D-glucose transport via PEP:Pyr PTS, encoded by (WP_073146616.1 and WP_073146620.1 and WP_073146727.1) or (WP_073146841.1 and WP_073146842.1 and WP_073146843.1).
- D-Glucuronate [extracellular space] + H+ [extracellular space] <=> D-Glucuronate [cytosol] + H+ [cytosol]. D-glucuronate transport via proton symport, reversible, encoded by WP_073147022.1.
- ATP [cytosol] + H2O [cytosol] + L-Glutamate [extracellular space] => ADP [cytosol] + L-Glutamate [cytosol] + H+ [cytosol] + Phosphate [cytosol]. L-glutamate transport via ABC system (EC 3.6.3.21), encoded by WP_073148192.1 and WP_073148194.1.
- L-Glutamate [extracellular space] + H+ [extracellular space] <=> L-Glutamate [cytosol] + H+ [cytosol]. L glutamate transport via proton symport  reversible, encoded by WP_073150774.1 or WP_073151177.1.
- ATP [cytosol] + H2O [cytosol] + Beta-1,3/1,4-glucan (Barley, n=6, Glc beta1->3,4 Glc) [extracellular space] => ADP [cytosol] + H+ [cytosol] + Phosphate [cytosol] + Beta-1,3/1,4-glucan (Barley, n=6, Glc beta1->3,4 Glc) [cytosol]. Glucan transport via ATP transporter, no gene assigned.
- ATP [cytosol] + H2O [cytosol] + Beta-1,3/1,4-glucan (Barley, n=4, Glc beta1->3,4 Glc) [extracellular space] => ADP [cytosol] + H+ [cytosol] + Phosphate [cytosol] + Beta-1,3/1,4-glucan (Barley, n=4, Glc beta1->3,4 Glc) [cytosol]. Glucan transport via ATP transporter, no gene assigned.
- L-Glutamate [extracellular space] + Sodium [extracellular space] => L-Glutamate [cytosol] + Sodium [cytosol]. Na+/glutamate symport, encoded by WP_073150774.1 or WP_073151177.1.
- Glycerol 3-phosphate [extracellular space] + H+ [extracellular space] => Glycerol 3-phosphate [cytosol] + H+ [cytosol]. Glycerol 3 phosphate transport in via proton symport, encoded by WP_073147022.1.
- Glycine betaine [extracellular space] + H+ [extracellular space] <=> Glycine betaine [cytosol] + H+ [cytosol]. Glycine betaine transport via proton symport, reversible, encoded by WP_073153134.1.
- ATP [cytosol] + H2O [cytosol] + Glycerol 3-phosphate [extracellular space] => ADP [cytosol] + Glycerol 3-phosphate [cytosol] + H+ [cytosol] + Phosphate [cytosol]. Sn-Glycerol 3-phosphate transport via ABC system (EC 3.6.3.20), encoded by WP_073151147.1 and WP_073151150.1 and WP_073152086.1.
- Glycogen [extracellular space] => Glycogen [cytosol]. Glycogen transport in, no gene assigned.
- H+ [periplasm] + Hexadecanoate (n-C16:0) [periplasm] => H+ [cytosol] + Hexadecanoate (n-C16:0) [cytosol]. Hexadecanoate transport via proton symport, encoded by WP_073146911.1.
- H+ [extracellular space] + Hydroquinone [extracellular space] <=> H+ [cytosol] + Hydroquinone [cytosol]. Hydroquinone transport inout via proton symport, no gene assigned.
- Potassium [extracellular space] => Potassium [cytosol]. Potassium transport via uniport (facilitated diffusion), encoded by WP_073152375.1.
- ATP [cytosol] + H2O [cytosol] + Lactose [extracellular space] => ADP [cytosol] + H+ [cytosol] + Lactose [cytosol] + Phosphate [cytosol]. Lactose transport via ABC system (import), encoded by WP_073150558.1 and WP_073150561.1 and WP_073152520.1.
- ATP [cytosol] + H2O [cytosol] + Laminaribiose [extracellular space] => ADP [cytosol] + H+ [cytosol] + Phosphate [cytosol] + Laminaribiose [cytosol]. Laminoribiose transport via ABC-transporter, encoded by WP_073151755.1 and WP_073151758.1 and WP_073151760.1 and WP_073151763.1 and WP_073151766.1.
- L-Lactate [cytosol] + Sodium [cytosol] + 2 H+ [extracellular space] + L-Malate [extracellular space] => 2 H+ [cytosol] + L-Malate [cytosol] + L-Lactate [extracellular space] + Sodium [extracellular space]. Malate HNa lactate antiporter, encoded by WP_073152346.1.
- ATP [cytosol] + H2O [cytosol] + Maltose [extracellular space] => ADP [cytosol] + H+ [cytosol] + Maltose [cytosol] + Phosphate [cytosol]. Maltose transport via ABC system (EC 3.6.3.19), no gene assigned.
- Phosphoenolpyruvate [cytosol] + D-Mannose [extracellular space] => D-Mannose 6-phosphate [cytosol] + Pyruvate [cytosol]. D-mannose transport via PEP:Pyr PTS, encoded by WP_073146649.1 or (WP_073146649.1 and WP_073146842.1 and WP_073146843.1).
- ATP [cytosol] + H2O [cytosol] + L-Methionine [extracellular space] => ADP [cytosol] + H+ [cytosol] + L-Methionine [cytosol] + Phosphate [cytosol]. L-methionine transport via ABC system, encoded by WP_073147441.1 and WP_073147443.1 and WP_073147445.1.
- Magnesium [extracellular space] => Magnesium [cytosol]. Magnesium transport in/out via permease (no H+), encoded by WP_073147780.1.
- ATP [cytosol] + H2O [cytosol] + Mn2+ [extracellular space] => ADP [cytosol] + H+ [cytosol] + Mn2+ [cytosol] + Phosphate [cytosol]. Manganese transport via ABC system (EC 3.6.3.35), encoded by WP_073149825.1 and WP_073149827.1 and WP_073149829.1.
- H+ [extracellular space] + Mn2+ [extracellular space] => H+ [cytosol] + Mn2+ [cytosol]. Manganese transport in via proton symport, encoded by WP_073147284.1.
- Sodium [cytosol] + 2 H+ [extracellular space] => 2 H+ [cytosol] + Sodium [extracellular space]. Sodium proton antiporter (H:NA is 2), encoded by WP_073146908.1 and WP_073149530.1.
- ATP [cytosol] + H2O [cytosol] + Nickel [extracellular space] => ADP [cytosol] + H+ [cytosol] + Nickel [cytosol] + Phosphate [cytosol]. Nickel transport via ABC system (EC 3.6.3.24), no gene assigned.
- H+ [periplasm] + Octadecanoate (n-C18:0) [periplasm] => H+ [cytosol] + Octadecanoate (n-C18:0) [cytosol]. Octadecanoate transport via proton symport, no gene assigned.
- H+ [periplasm] + Octadecenoate (n-C18:1) [periplasm] => H+ [cytosol] + Octadecenoate (n-C18:1) [cytosol]. Octadecenoate transport via proton symport, no gene assigned.
- ATP [cytosol] + H2O [cytosol] + Phosphate [extracellular space] => ADP [cytosol] + H+ [cytosol] + 2 Phosphate [cytosol]. Phosphate transport via ABC system (EC 3.6.3.27), encoded by WP_073146827.1.
- 3 Sodium [extracellular space] + Phosphate [extracellular space] => 3 Sodium [cytosol] + Phosphate [cytosol]. Phosphate transport in/out via three Na+ symporter, encoded by WP_073148089.1.
- H+ [extracellular space] + Raffinose [extracellular space] => H+ [cytosol] + Raffinose [cytosol]. Raffinose transport in via proton symport, no gene assigned.
- H+ [extracellular space] + Riboflavin [extracellular space] => H+ [cytosol] + Riboflavin [cytosol]. Riboflavin transport in via proton symport, encoded by WP_073146746.1.
- 3 H+ [cytosol] + NAD+ [cytosol] + Ferredoxin (reduced form 4:2) [cytosol] => NADH [cytosol] + 2 H+ [extracellular space] + Ferredoxin (oxidized form 4:2) [cytosol]. Ferredoxin:NAD oxidoreductase ( 2 protons traslocation), encoded by WP_073147942.1 and WP_073147944.1 and WP_073147946.1 and WP_073147948.1 and WP_073147950.1 and WP_073147952.1.
- Phosphoenolpyruvate [cytosol] + Salicin [extracellular space] => Pyruvate [cytosol] + Salicin 6-phosphate [cytosol]. Salicin transport via PEP:Pyr PTS, no gene assigned.
- Sulfur [extracellular space] <=> Sulfur [cytosol]. Sulfur diffusion, spontaneous (no gene).
- ATP [cytosol] + H2O [cytosol] + Taurine [extracellular space] => ADP [cytosol] + H+ [cytosol] + Phosphate [cytosol] + Taurine [cytosol]. Taurine transport via ABC system (EC 3.6.3.36), encoded by WP_073149395.1 and WP_073149397.1 and WP_073149491.1.
- H+ [extracellular space] + Urate [extracellular space] <=> H+ [cytosol] + Urate [cytosol]. Urate permease, no gene assigned.
- H+ [extracellular space] + Xanthine [extracellular space] => H+ [cytosol] + Xanthine [cytosol]. Xanthine transport in via proton symport, encoded by WP_073146628.1.
- ATP [cytosol] + H2O [cytosol] + Xylotriose [extracellular space] => ADP [cytosol] + H+ [cytosol] + Phosphate [cytosol] + Xylotriose [cytosol]. Xylotriose ABC transport, no gene assigned.
- ATP [cytosol] + H2O [cytosol] + D-Xylose [extracellular space] => ADP [cytosol] + H+ [cytosol] + Phosphate [cytosol] + D-Xylose [cytosol]. D-xylose transport via ABC system, encoded by (WP_073150145.1 and WP_073152055.1 and WP_084111924.1) or (WP_073152064.1 and WP_073152069.1 and WP_084112064.1).
- ATP [cytosol] + H2O [cytosol] + Xylobiose [extracellular space] => ADP [cytosol] + H+ [cytosol] + Phosphate [cytosol] + Xylobiose [cytosol]. Xylobiose ABC transport, no gene assigned.
- ATP [cytosol] + H2O [cytosol] + Zinc [extracellular space] => ADP [cytosol] + H+ [cytosol] + Phosphate [cytosol] + Zinc [cytosol]. Zinc transport via ABC system (EC 3.6.3.5), encoded by WP_073149825.1 and WP_073149827.1 and WP_073149829.1.

Genes: WP_073146728.1, WP_073146842.1, WP_073146843.1, WP_073146536.1, WP_073151755.1, WP_073151758.1, WP_073151760.1, WP_073151763.1, WP_073151766.1, WP_073149702.1, WP_073151952.1, WP_073151955.1, WP_073151958.1, WP_073151484.1, WP_073151670.1, WP_073146608.1, WP_073149206.1, WP_073149210.1, WP_073149214.1, WP_073149854.1, WP_073147991.1, WP_073149813.1, WP_073149815.1, WP_073146839.1, WP_073146844.1, WP_073149414.1, WP_073149497.1, WP_084111912.1, WP_073147042.1, WP_073149403.1, WP_073149412.1, WP_073149426.1, WP_073146648.1, WP_073146649.1, WP_073146650.1, WP_073147022.1, WP_073153668.1, WP_073146616.1, WP_073146620.1, WP_073146727.1, WP_073146841.1, WP_073148192.1, WP_073148194.1, WP_073150774.1, WP_073151177.1, WP_073153134.1, WP_073151147.1, WP_073151150.1, WP_073152086.1, WP_073146911.1, WP_073152375.1, WP_073150558.1, WP_073150561.1, WP_073152520.1, WP_073152346.1, WP_073147441.1, WP_073147443.1, WP_073147445.1, WP_073147780.1, WP_073149825.1, WP_073149827.1, WP_073149829.1, WP_073147284.1, WP_073146908.1, WP_073149530.1, WP_073146827.1, WP_073148089.1, WP_073146746.1, WP_073147942.1, WP_073147944.1, WP_073147946.1, WP_073147948.1, WP_073147950.1, WP_073147952.1, WP_073149395.1, WP_073149397.1, WP_073149491.1, WP_073146628.1, WP_073150145.1, WP_073152055.1, WP_084111924.1, WP_073152064.1, WP_073152069.1, WP_084112064.1